NAD(+) biosynthesis in Porphyromonas loveana

Class: Cofactor biosynthesis. Proteins placed by automatic annotation (unreviewed entries).

Sub-pathway: iminoaspartate from L-aspartate (oxidase route)
Step 1 of 1: L-aspartate oxidase (EC 1.4.3.16). Genes: C7382_10657 (A0A2U1FHD0)
  L-aspartate + O2 = iminosuccinate + H2O2 [RHEA:25876]

Sub-pathway: nicotinate D-ribonucleotide from nicotinate
Step 1 of 1: nicotinate phosphoribosyltransferase (EC 6.3.4.21). Genes: pncB (C7382_11132, A0A2U1F9B8)
  5-phospho-alpha-D-ribose 1-diphosphate + nicotinate + ATP + H2O = nicotinate beta-D-ribonucleotide + ADP + phosphate + diphosphate [RHEA:36163]

Sub-pathway: nicotinate D-ribonucleotide from quinolinate
Step 1 of 1: nicotinate-nucleotide diphosphorylase (carboxylating) (EC 2.4.2.19). Genes: C7382_10658 (A0A2U1FHG9)
  nicotinate beta-D-ribonucleotide + CO2 + diphosphate = quinolinate + 5-phospho-alpha-D-ribose 1-diphosphate + 2 H(+) [RHEA:12733]

Sub-pathway: deamido-NAD(+) from nicotinate D-ribonucleotide
Step 1 of 1: nicotinate-nucleotide adenylyltransferase (EC 2.7.7.18). Genes: nadD (C7382_11133, A0A2U1F9E5)
  nicotinate beta-D-ribonucleotide + ATP + H(+) = deamido-NAD(+) + diphosphate [RHEA:22860]

Sub-pathway: NAD(+) from deamido-NAD(+) (L-Gln route)
Step 1 of 1: NAD(+) synthase (glutamine-hydrolyzing) (EC 6.3.5.1). Genes: nadE (C7382_11022, A0A2U1FAE4)
  deamido-NAD(+) + L-glutamine + ATP + H2O = L-glutamate + AMP + diphosphate + NAD(+) + H(+) [RHEA:24384]

Not placed at a step:
Other members. Genes: C7382_10659 (A0A2U1FHF6)
